# Citrate cycle (TCA cycle) - Parerythrobacter aurantius
KEGG pathway paui00020
Organism: Parerythrobacter aurantius (Prokaryotes > Bacteria > Alphaproteobacteria > Parerythrobacter)
Derived from the reference map by orthology, which does not show that the pathway is active here.
Only part of this genome's gene assignments is listed here.
Class: Metabolism > Carbohydrate metabolism

The citrate cycle (TCA cycle, Krebs cycle) is an important aerobic pathway for the final steps of the oxidation of carbohydrates and fatty acids. The cycle starts with acetyl-CoA, the activated form of acetate, derived from glycolysis and pyruvate oxidation for carbohydrates and from beta oxidation of fatty acids. The two-carbon acetyl group in acetyl-CoA is transferred to the four-carbon compound of oxaloacetate to form the six-carbon compound of citrate. In a series of reactions two carbons in citrate are oxidized to CO2 and the reaction pathway supplies NADH for use in the oxidative phosphorylation and other metabolic processes. The pathway also supplies important precursor metabolites including 2-oxoglutarate. At the end of the cycle the remaining four-carbon part is transformed back to oxaloacetate. According to the genome sequence data, many organisms seem to lack genes for the full cycle, but contain genes for specific segments.

Citrate cycle, second carbon oxidation, 2-oxoglutarate => oxaloacetate (module M00011, complete in this genome)
1) 2-Oxoglutarate + Enzyme N6-(lipoyl)lysine => [Dihydrolipoyllysine-residue succinyltransferase] S-succinyldihydrolipoyllysine. 2-Oxoglutarate + Thiamin diphosphate <=> 3-Carboxy-1-hydroxypropyl-ThPP + CO2 (R00621, EC 1.2.4.2). Catalysed by 2-oxoglutarate dehydrogenase E1 component: WAB17_10240. Then: 3-Carboxy-1-hydroxypropyl-ThPP + Enzyme N6-(lipoyl)lysine <=> [Dihydrolipoyllysine-residue succinyltransferase] S-succinyldihydrolipoyllysine + Thiamin diphosphate (R03316, EC 1.2.4.2). Catalysed by 2-oxoglutarate dehydrogenase E1 component: WAB17_10240. Alternatively: 2-Oxoglutarate + Enzyme N6-(lipoyl)lysine <=> [Dihydrolipoyllysine-residue succinyltransferase] S-succinyldihydrolipoyllysine + CO2 (R01700, EC 1.2.4.2). Catalysed by 2-oxoglutarate dehydrogenase E1 component: WAB17_10240.
2) [Dihydrolipoyllysine-residue succinyltransferase] S-succinyldihydrolipoyllysine <=> Succinyl-CoA + Enzyme N6-(dihydrolipoyl)lysine. Succinyl-CoA + Enzyme N6-(dihydrolipoyl)lysine <=> CoA + [Dihydrolipoyllysine-residue succinyltransferase] S-succinyldihydrolipoyllysine (R02570, EC 2.3.1.61). Catalysed by 2-oxoglutarate dehydrogenase E2 component (dihydrolipoamide succinyltransferase): odhB (WAB17_10235).
3) Enzyme N6-(dihydrolipoyl)lysine <=> Enzyme N6-(lipoyl)lysine. Enzyme N6-(dihydrolipoyl)lysine + NAD+ <=> Enzyme N6-(lipoyl)lysine + NADH + H+ (R07618, EC 1.8.1.4). Catalysed by dihydrolipoyl dehydrogenase: lpdA (WAB17_10225), lpdA (WAB17_12010).
4) Succinyl-CoA <=> Succinate. ATP + Succinate + CoA <=> ADP + Orthophosphate + Succinyl-CoA (R00405, EC 6.2.1.5). Catalysed by succinyl-CoA synthetase alpha subunit: sucD (WAB17_10245); succinyl-CoA synthetase beta subunit: sucC (WAB17_06625).
5) Succinate <=> Fumarate. Quinone + Succinate <=> Hydroquinone + Fumarate (R02164, EC 1.3.5.1). Catalysed by succinate dehydrogenase flavoprotein subunit: sdhA (WAB17_11090); succinate dehydrogenase membrane anchor subunit: sdhD (WAB17_11085).
6) Fumarate <=> (S)-Malate. Reaction R01082.
7) (S)-Malate <=> Oxaloacetate. (S)-Malate + NAD+ <=> Oxaloacetate + NADH + H+ (R00342, EC 1.1.1.37). Catalysed by malate dehydrogenase: mdh (WAB17_10255).

Citrate cycle, first carbon oxidation, oxaloacetate => 2-oxoglutarate (module M00010, complete in this genome)
1) Oxaloacetate + Acetyl-CoA <=> Citrate. Reaction R00351.
2) Citrate <=> Isocitrate. Citrate <=> cis-Aconitate + H2O (R01325, EC 4.2.1.3). Catalysed by aconitate hydratase A / 2-methylisocitrate dehydratase: acnA (WAB17_03390). Then: Isocitrate <=> cis-Aconitate + H2O (R01900, EC 4.2.1.3). Catalysed by aconitate hydratase A / 2-methylisocitrate dehydratase: acnA. Alternatively: Citrate <=> Isocitrate (R01324, EC 4.2.1.3). Catalysed by aconitate hydratase A / 2-methylisocitrate dehydratase: acnA.
3) Isocitrate => 2-Oxoglutarate. Isocitrate + NADP+ <=> Oxalosuccinate + NADPH + H+ (R01899, EC 1.1.1.42). Catalysed by isocitrate dehydrogenase: WAB17_10500. Then: Oxalosuccinate <=> 2-Oxoglutarate + CO2 (R00268, EC 1.1.1.42). Catalysed by isocitrate dehydrogenase: WAB17_10500. Alternatively: Isocitrate + NADP+ <=> 2-Oxoglutarate + CO2 + NADPH + H+ (R00267, EC 1.1.1.42). Catalysed by isocitrate dehydrogenase: WAB17_10500.

Further reactions
Pyruvate + Thiamin diphosphate => 2-(alpha-Hydroxyethyl)thiamine diphosphate. Pyruvate + Thiamin diphosphate <=> 2-(alpha-Hydroxyethyl)thiamine diphosphate + CO2 (R00014, EC 1.2.4.1). Catalysed by pyruvate dehydrogenase E1 component subunit alpha: pdhA (WAB17_11785).
2-(alpha-Hydroxyethyl)thiamine diphosphate + Enzyme N6-(lipoyl)lysine <=> [Dihydrolipoyllysine-residue acetyltransferase] S-acetyldihydrolipoyllysine + Thiamin diphosphate (R03270, EC 1.2.4.1). Catalysed by pyruvate dehydrogenase E1 component subunit alpha: pdhA.

Modules complete in this genome
Citrate cycle, first carbon oxidation, oxaloacetate => 2-oxoglutarate (M00010)
Citrate cycle, second carbon oxidation, 2-oxoglutarate => oxaloacetate (M00011)
Gluconeogenesis, oxaloacetate => fructose-6P (M00003)
